Organism: Populus alba x Populus glandulosa

Receptors in cell-cell communication lists:
- Pag.B03G001967.2.v3.1: listed by PlantPhoneDB; from orthologs
- Pag.B03G001967.3.v3.1: listed by PlantPhoneDB; from orthologs
- Pag.B07G001377.5.v3.1: listed by PlantPhoneDB; from orthologs
- Pag.B08G000590.2.v3.1: listed by PlantPhoneDB; from orthologs
- Pag.B08G000590.7.v3.1: listed by PlantPhoneDB; from orthologs

Ligand: Pag.B01G003439.4.v3.1